MapMan bin: Protein homeostasis > ubiquitin-proteasome system > ubiquitin-fold protein conjugation > ubiquitin conjugation (ubiquitylation) > ubiquitin-ligase E3 activities > RING-domain E3 ligase activities > E3 ubiquitin ligase (FLY)
Species: Saccharum spontaneum
Database: MapMan bin assignment (PLAZA 5.0)
Identifier: 19.2.2.1.4.3.8
Parent bin: Protein homeostasis > ubiquitin-proteasome system > ubiquitin-fold protein conjugation > ubiquitin conjugation (ubiquitylation) > ubiquitin-ligase E3 activities > RING-domain E3 ligase activities

Genes assigned to this bin (4):
- Sspon.02G0007010-1A
- Sspon.02G0007010-2B
- Sspon.02G0007010-3C
- Sspon.02G0007010-4D
